Siroheme biosynthesis in Stenotrophomonas acidaminiphila

Class: Porphyrin-containing compound metabolism. Proteins placed by automatic annotation (unreviewed entries).

Sub-pathway: sirohydrochlorin from precorrin-2
Step 1 of 1: precorrin-2 dehydrogenase (EC 1.3.1.76). Genes: cysG (AOT14_27930, A0A0S1B294)
  precorrin-2 + NAD(+) = sirohydrochlorin + NADH + 2 H(+) [RHEA:15613]
